A KEGG organism pathway
Organism: Pandoraea sp. NE5 (Prokaryotes > Bacteria > Betaproteobacteria > Pandoraea)
Derived from the reference map by orthology, which does not show that the pathway is active here.

Reactions:
- Ethylbenzene => Styrene. Ethylbenzene <=> Styrene + 2 H+ (R05424, EC 1.14.12.12). Catalysed by naphthalene 1,2-dioxygenase ferredoxin component: ndoA (PanNE5_24120); naphthalene 1,2-dioxygenase ferredoxin reductase component: PanNE5_24090.
- Ethylbenzene => (S)-1-Phenylethanol. Ethylbenzene + Oxygen + NADH + H+ <=> (S)-1-Phenylethanol + NAD+ + H2O (R05425, EC 1.14.12.12). Catalysed by naphthalene 1,2-dioxygenase ferredoxin component: ndoA; naphthalene 1,2-dioxygenase ferredoxin reductase component: PanNE5_24090.
- Acetophenone => 2-Hydroxyacetophenone. 2 Acetophenone + Oxygen <=> 2 2-Hydroxyacetophenone (R05427, EC 1.14.12.12). Catalysed by naphthalene 1,2-dioxygenase ferredoxin component: ndoA; naphthalene 1,2-dioxygenase ferredoxin reductase component: PanNE5_24090.
- Benzoylacetyl-CoA => Acetyl-CoA + Benzoyl-CoA. Benzoylacetyl-CoA + CoA <=> Benzoyl-CoA + Acetyl-CoA (R05506, EC 2.3.1.16). Catalysed by acetyl-CoA acyltransferase: PanNE5_05990.
- (S)-1-Phenylethanol => Acetophenone. (S)-1-Phenylethanol + Oxygen + NADH + H+ <=> Acetophenone + NAD+ + 2 H2O (R05426, EC 1.14.12.12). Catalysed by naphthalene 1,2-dioxygenase ferredoxin component: ndoA; naphthalene 1,2-dioxygenase ferredoxin reductase component: PanNE5_24090.

This pathway is Ethylbenzene degradation - Pandoraea sp. NE5.
KEGG pathway pann00642
Class: Metabolism > Xenobiotics biodegradation and metabolism
